L-ascorbate biosynthesis in Streptomyces dangxiongensis

Class: Cofactor biosynthesis. Proteins placed by automatic annotation (unreviewed entries).

Other members. Genes: D9753_08795 (A0A3G2JC75)
